AMP biosynthesis via salvage pathway in Microvirga lotononidis

Class: Purine metabolism. Proteins placed by automatic annotation (unreviewed entries).

Sub-pathway: AMP from ADP
Step 1 of 1: adenylate kinase (EC 2.7.4.3). Genes: adk (MicloDRAFT_00048520, I4YWC8)
  AMP + ATP = 2 ADP [RHEA:12973]

Sub-pathway: AMP from adenine
Step 1 of 1: adenine phosphoribosyltransferase (EC 2.4.2.7). Genes: apt (MicloDRAFT_00042260, I4YUL3)
  AMP + diphosphate = 5-phospho-alpha-D-ribose 1-diphosphate + adenine [RHEA:16609]
